Cell cycle organisation > cytokinesis > preprophase microtubule organization > TON1-TRM-PP2A (TTP) preprophase band formation complex > component TRM
Saccharum spontaneum, MapMan bin assignment (PLAZA 5.0)

Identifier: 13.4.1.2.2
Parent bin: Cell cycle organisation > cytokinesis > preprophase microtubule organization > TON1-TRM-PP2A (TTP) preprophase band formation complex

Genes assigned to this bin (9):
Sspon.01G0012460-2B Sspon.01G0012460-3C Sspon.01G0012460-4D Sspon.02G0003800-1A Sspon.02G0003800-2B Sspon.02G0003800-3C Sspon.02G0018160-1A Sspon.02G0018160-2B Sspon.02G0018160-4D
